Protoheme biosynthesis in Atlantibacter hermannii NBRC 105704

Class: Porphyrin-containing compound metabolism. Proteins placed by automatic annotation (unreviewed entries).

Sub-pathway: protoheme from protoporphyrin-IX
Step 1 of 1: protoporphyrin ferrochelatase (EC 4.98.1.1); coproporphyrin ferrochelatase (EC 4.99.1.9). Genes: hemH (EH105704_18_00160, H5V6N0)
  heme b + 2 H(+) = protoporphyrin IX + Fe(2+) [RHEA:22584]
  Fe-coproporphyrin III + 2 H(+) = coproporphyrin III + Fe(2+) [RHEA:49572]

Not placed at a step:
Other members. Genes: hemY (EH105704_17_00420, H5V6I3)
